Secondary metabolism > terpenoids > carotenoid biosynthesis > apocarotenoids > class-CCD1 carotenoid cleavage dioxygenase
Oryza brachyantha, MapMan bin assignment (PLAZA 5.0)

Identifier: 9.1.6.3.1
Parent bin: Secondary metabolism > terpenoids > carotenoid biosynthesis > apocarotenoids

Genes assigned to this bin (1):
- LOC102709800 (carotenoid 9,10(9',10')-cleavage dioxygenase)
